Aminopropylcadaverine Biosynthesis (PW492170)

Organism: Campylobacter showae CSUNSWCD
Category: Metabolic
Propagated by homology from PW002039

Description:
Aminopropylcadaverine, a polyamine, is the final product of aminopropylcadaverine biosynthesis pathway. Polyamines are involved in protein synthesis, DNA and RNA related processes, as well as the facilitation of cell stress resistance and membrane integrity; therefore polyamines are essential for cell growth. In this pathway, L-lysine is produced by lysine biosynthesis, then lysine decarboxylase will convert L-lysine into cadaverine. In the final step, spermidine synthase will catalyze cadaverine and decarboxy-SAM to aminopropylcadaverine as well as 5'-Methylthioadenosine.

Proteins:
DNA primase; Uncharacterized protein

Genes in the diagram:
dnaG

Compounds and other labels in the diagram:
5'-Methylthioadenosine; Aminopropylcadaverine; Cadaverine; Carbon dioxide; Chorismate; Decarboxy-SAM; DNA primase; Hydrogen Ion; L-Lysine